# Biotin metabolism - Pontibacter sp. SGAir0037
KEGG pathway pont00780
Organism: Pontibacter sp. SGAir0037 (Prokaryotes > Bacteria > Bacteroidota > Pontibacter)
Derived from the reference map by orthology, which does not show that the pathway is active here.
Only part of this genome's gene assignments is listed here.
Class: Metabolism > Metabolism of cofactors and vitamins

Biotin (vitamin H or vitamin B7) is the essential cofactor of biotin-dependent carboxylases, such as pyruvate carboxylase and acetyl-CoA carboxylase. Mammals cannot synthesize biotin, while in bacteria, fungi, and plants it is synthesized from pimelate thioester through different pathways. In E. coli and many organisms, pimelate thioester is derived from malonyl-ACP. The pathway starts with the methylation to malonyl-ACP methyl ester, followed by the fatty acid chain elongation cycle to form pimeloyl-ACP methyl ester, which is then demethylated to form pimeloyl-ACP. Pimeloyl-ACP is converted to biotin through the final four steps in the biotin bicyclic ring assembly, which are conserved among biotin-producing organisms. In B. subtilis, biotin is derived from pimeloyl-ACP formed by oxidative cleavage of long-chain acyl-ACPs. Some bacteria synthesize biotin from pimeloyl-CoA derived from pimelate. Biotin is covalently attached to biotin-dependent carboxylase by biotin protein ligase, also known as holocarboxylase synthase in mammals, to form an active holocarboxylase. After degradation of the biotinylated carboxylase into biocytin, it is further degraded by biotinidase to release free biotin, which is recycled in holocarboxylase synthesis. Biotin is catabolized by beta-oxidation of the valeric acid side chain or oxidation of sulfur in the heterocyclic ring.

## Biotin biosynthesis, pimeloyl-ACP/CoA => biotin (module M00123, complete in this genome)
Step 1: Pimeloyl-[acyl-carrier protein] => 8-Amino-7-oxononanoate. Pimeloyl-[acyl-carrier protein] + L-Alanine <=> 8-Amino-7-oxononanoate + Acyl-carrier protein + CO2 (R10124, EC 2.3.1.47). Catalysed by 8-amino-7-oxononanoate synthase: C1N53_03020.
Step 2: New starting compound: Pimeloyl-CoA => 8-Amino-7-oxononanoate. Pimeloyl-CoA + L-Alanine <=> 8-Amino-7-oxononanoate + CoA + CO2 (R03210, EC 2.3.1.47). Catalysed by 8-amino-7-oxononanoate synthase: C1N53_03020.
Step 3: 8-Amino-7-oxononanoate => 7,8-Diaminononanoate. S-Adenosyl-L-methionine + 8-Amino-7-oxononanoate <=> S-Adenosyl-4-methylthio-2-oxobutanoate + 7,8-Diaminononanoate (R03231, EC 2.6.1.62). Catalysed by adenosylmethionine---8-amino-7-oxononanoate aminotransferase: bioA (C1N53_03010).
Step 4: 7,8-Diaminononanoate => Dethiobiotin. ATP + 7,8-Diaminononanoate + CO2 <=> ADP + Orthophosphate + Dethiobiotin (R03182, EC 6.3.3.3). Catalysed by dethiobiotin synthetase: bioD (C1N53_03015).
Step 5: Dethiobiotin => Biotin. Dethiobiotin + Sulfur donor + 2 S-Adenosyl-L-methionine + 2 e- + 2 H+ <=> Biotin + 2 L-Methionine + 2 5'-Deoxyadenosine (R01078, EC 2.8.1.6). Catalysed by biotin synthase: bioB (C1N53_03025).

## Further reactions
* Malonyl-[acp] methyl ester => 3-Ketoglutaryl-[acp] methyl ester. Malonyl-[acp] methyl ester + Malonyl-[acyl-carrier protein] <=> 3-Ketoglutaryl-[acp] methyl ester + CO2 + Acyl-carrier protein (R10115, EC 2.3.1.179). Catalysed by 3-oxoacyl-[acyl-carrier-protein] synthase II: fabF (C1N53_00140).
* 3-Ketoglutaryl-[acp] methyl ester => 3-Hydroxyglutaryl-[acp] methyl ester. 3-Ketoglutaryl-[acp] methyl ester + NADPH + H+ <=> 3-Hydroxyglutaryl-[acp] methyl ester + NADP+ (R10116, EC 1.1.1.100). Catalysed by 3-oxoacyl-[acyl-carrier protein] reductase: C1N53_18325.
* Glutaryl-[acp] methyl ester => 3-Ketopimeloyl-[acp] methyl ester. Glutaryl-[acp] methyl ester + Malonyl-[acyl-carrier protein] <=> 3-Ketopimeloyl-[acp] methyl ester + CO2 + Acyl-carrier protein (R10119, EC 2.3.1.179). Catalysed by 3-oxoacyl-[acyl-carrier-protein] synthase II: fabF.
* 3-Ketopimeloyl-[acp] methyl ester => 3-Hydroxypimeloyl-[acp] methyl ester. 3-Ketopimeloyl-[acp] methyl ester + NADPH + H+ <=> 3-Hydroxypimeloyl-[acp] methyl ester + NADP+ (R10120, EC 1.1.1.100). Catalysed by 3-oxoacyl-[acyl-carrier protein] reductase: C1N53_18325.
* 8-Amino-7-(carboxyamino)nonanoate => Dethiobiotin. 8-Amino-7-(carboxyamino)nonanoate + ATP <=> Dethiobiotin + ADP + Orthophosphate (R12934, EC 6.3.3.3). Catalysed by dethiobiotin synthetase: bioD.

## Modules complete in this genome
* Biotin biosynthesis, pimeloyl-ACP/CoA => biotin (M00123)
